# Lysine biosynthesis - Staphylococcus agnetis
KEGG pathway sagq00300
Organism: Staphylococcus agnetis (Prokaryotes > Bacteria > Bacilli > Staphylococcus)
Genes are placed on KEGG's reference pathway by orthology. The organism may not use every step.
Class: Metabolism > Amino acid metabolism

Lysine biosynthesis, acetyl-DAP pathway, aspartate => lysine (module M00525, partly present):
(1) L-Aspartate => 4-Phospho-L-aspartate. ATP + L-Aspartate <=> ADP + 4-Phospho-L-aspartate (R00480, EC 2.7.2.4). Catalysed by aspartate kinase: EP23_02660.
(2) 4-Phospho-L-aspartate => L-Aspartate 4-semialdehyde. L-Aspartate 4-semialdehyde + Orthophosphate + NADP+ <=> 4-Phospho-L-aspartate + NADPH + H+ (R02291, EC 1.2.1.11). Catalysed by aspartate-semialdehyde dehydrogenase: EP23_02915.
(3) L-Aspartate 4-semialdehyde => (2S,4S)-4-Hydroxy-2,3,4,5-tetrahydrodipicolinate. L-Aspartate 4-semialdehyde + Pyruvate <=> (2S,4S)-4-Hydroxy-2,3,4,5-tetrahydrodipicolinate + H2O (R10147, EC 4.3.3.7). Catalysed by 4-hydroxy-tetrahydrodipicolinate synthase: EP23_02920.
(4) (2S,4S)-4-Hydroxy-2,3,4,5-tetrahydrodipicolinate => 2,3,4,5-Tetrahydrodipicolinate. 2,3,4,5-Tetrahydrodipicolinate + NAD+ + H2O <=> (2S,4S)-4-Hydroxy-2,3,4,5-tetrahydrodipicolinate + NADH + H+ (R04198, EC 1.17.1.8). Catalysed by 4-hydroxy-tetrahydrodipicolinate reductase: EP23_02925. Alternatively: 2,3,4,5-Tetrahydrodipicolinate + NADP+ + H2O <=> (2S,4S)-4-Hydroxy-2,3,4,5-tetrahydrodipicolinate + NADPH + H+ (R04199, EC 1.17.1.8). Catalysed by 4-hydroxy-tetrahydrodipicolinate reductase: EP23_02925.
(5) 2,3,4,5-Tetrahydrodipicolinate => N-Acetyl-L-2-amino-6-oxopimelate. 2,3,4,5-Tetrahydrodipicolinate + Acetyl-CoA + H2O <=> N-Acetyl-L-2-amino-6-oxopimelate + CoA (R04364, EC 2.3.1.89). Catalysed by tetrahydrodipicolinate N-acetyltransferase: dapD (EP23_02930).
(6) N-Acetyl-L-2-amino-6-oxopimelate => N6-Acetyl-LL-2,6-diaminoheptanedioate. N6-Acetyl-LL-2,6-diaminoheptanedioate + 2-Oxoglutarate <=> N-Acetyl-L-2-amino-6-oxopimelate + L-Glutamate (R04467, EC 2.6.1.-). Catalysed by aminotransferase: EP23_01305.
(7) N6-Acetyl-LL-2,6-diaminoheptanedioate <=> LL-2,6-Diaminoheptanedioate. Reaction R02733. No gene is listed for this step.
(8) LL-2,6-Diaminoheptanedioate <=> meso-2,6-Diaminoheptanedioate. Reaction R02735. No gene is listed for this step.
(9) meso-2,6-Diaminoheptanedioate => L-Lysine. meso-2,6-Diaminoheptanedioate <=> L-Lysine + CO2 (R00451, EC 4.1.1.20). Catalysed by diaminopimelate decarboxylase: lysA (EP23_02945).

Further reactions:
  N-Succinyl-LL-2,6-diaminoheptanedioate => LL-2,6-Diaminoheptanedioate. N-Succinyl-LL-2,6-diaminoheptanedioate + H2O <=> Succinate + LL-2,6-Diaminoheptanedioate (R02734, EC 3.5.1.18). Catalysed by succinyl-diaminopimelate desuccinylase: pepV (EP23_04525), EP23_08645, EP23_08885.
  UDP-N-acetylmuramoyl-L-alanyl-gamma-D-glutamyl-meso-2,6-diaminopimelate => UDP-N-acetylmuramoyl-L-alanyl-D-glutamyl-6-carboxy-L-lysyl-D-alanyl-D-alanine. ATP + UDP-N-acetylmuramoyl-L-alanyl-gamma-D-glutamyl-meso-2,6-diaminopimelate + D-Alanyl-D-alanine <=> ADP + Orthophosphate + UDP-N-acetylmuramoyl-L-alanyl-D-glutamyl-6-carboxy-L-lysyl-D-alanyl-D-alanine (R04617, EC 6.3.2.10). Catalysed by UDP-N-acetylmuramoyl-tripeptide--D-alanyl-D-alanine ligase: EP23_06195.
  L-Homoserine <=> L-Aspartate 4-semialdehyde. L-Homoserine + NAD+ <=> L-Aspartate 4-semialdehyde + NADH + H+ (R01773, EC 1.1.1.3). Catalysed by homoserine dehydrogenase: EP23_02665.
  L-Homoserine <=> L-Aspartate 4-semialdehyde. L-Homoserine + NADP+ <=> L-Aspartate 4-semialdehyde + NADPH + H+ (R01775, EC 1.1.1.3). Catalysed by homoserine dehydrogenase: EP23_02665.
